Organism: Photobacterium carnosum. Proteins placed by automatic annotation (unreviewed entries).

Sub-pathway: protein N(6)-(lipoyl)lysine from octanoyl-[acyl-carrier-protein]
Step 1 of 2: lipoyl(octanoyl) transferase (EC 2.3.1.181). Genes: lipB (CIK00_18665, A0A2N4UMZ4)
  octanoyl-[ACP] + L-lysyl-[protein] = N(6)-octanoyl-L-lysyl-[protein] + holo-[ACP] + H(+) [RHEA:17665]
Step 2 of 2: lipoyl synthase (EC 2.8.1.8). Genes: lipA (CIK00_18660, A0A2N4UN03)
  [[Fe-S] cluster scaffold protein carrying a second [4Fe-4S](2+) cluster] + N(6)-octanoyl-L-lysyl-[protein] + 2 oxidized [2Fe-2S]-[ferredoxin] + 2 S-adenosyl-L-methionine + 4 H(+) = [[Fe-S] cluster scaffold protein] + N(6)-[(R)-dihydrolipoyl]-L-lysyl-[protein] + 4 Fe(3+) + 2 hydrogen sulfide + 2 5'-deoxyadenosine + 2 L-methionine + 2 reduced [2Fe-2S]-[ferredoxin] [RHEA:16585]

Pathway: protein lipoylation via endogenous pathway (protein modification) in Photobacterium carnosum.
